Protein modification > methylation > arginine N-methyltransferase activities
Chenopodium quinoa, MapMan bin assignment (MapMan store resource 546)

Identifier: 18.10.2
Parent bin: Protein modification > methylation
Child terms with annotated genes: Protein modification > methylation > arginine N-methyltransferase activities > type-I arginine N-methyltransferase (PRMT10) (1); Protein modification > methylation > arginine N-methyltransferase activities > type-II arginine N-methyltransferase (PRMT7) (3)

Protein modification > methylation > arginine N-methyltransferase activities > type-I arginine N-methyltransferase (PRMT10) (1):
- aur62033456-ra

Protein modification > methylation > arginine N-methyltransferase activities > type-II arginine N-methyltransferase (PRMT7) (3):
aur62044148-ra, aur62007514-ra, aur62042789-ra
